# Histidine metabolism - Roseburia intestinalis XB6B4
KEGG pathway rix00340
Organism: Roseburia intestinalis XB6B4 (Prokaryotes > Bacteria > Clostridia > Roseburia)
Projected from a reference pathway through KEGG orthologs, so not all of it need apply to this organism.
Class: Metabolism > Amino acid metabolism

[Histidine biosynthesis, PRPP => histidine (module M00026, complete in this genome)]
1) 5-Phospho-alpha-D-ribose 1-diphosphate <=> 1-(5-Phospho-D-ribosyl)-ATP. 1-(5-Phospho-D-ribosyl)-ATP + Diphosphate <=> ATP + 5-Phospho-alpha-D-ribose 1-diphosphate (R01071, EC 2.4.2.17). Catalysed by ATP phosphoribosyltransferase: RO1_14090; ATP phosphoribosyltransferase regulatory subunit: RO1_14080.
2) 1-(5-Phospho-D-ribosyl)-ATP => Phosphoribosyl-AMP. 1-(5-Phospho-D-ribosyl)-ATP + H2O <=> Phosphoribosyl-AMP + Diphosphate (R04035, EC 3.6.1.31). Catalysed by phosphoribosyl-AMP cyclohydrolase / phosphoribosyl-ATP pyrophosphohydrolase: RO1_14130.
3) Phosphoribosyl-AMP => 5-(5-Phospho-D-ribosylaminoformimino)-1-(5-phosphoribosyl)-imidazole-4-carboxamide. Phosphoribosyl-AMP + H2O <=> 5-(5-Phospho-D-ribosylaminoformimino)-1-(5-phosphoribosyl)-imidazole-4-carboxamide (R04037, EC 3.5.4.19). Catalysed by phosphoribosyl-AMP cyclohydrolase / phosphoribosyl-ATP pyrophosphohydrolase: RO1_14130.
4) 5-(5-Phospho-D-ribosylaminoformimino)-1-(5-phosphoribosyl)-imidazole-4-carboxamide <=> N-(5'-Phospho-D-1'-ribulosylformimino)-5-amino-1-(5''-phospho-D-ribosyl)-4-imidazolecarboxamide (R04640, EC 5.3.1.16). Catalysed by phosphoribosylformimino-5-aminoimidazole carboxamide ribotide isomerase: RO1_05120.
5) N-(5'-Phospho-D-1'-ribulosylformimino)-5-amino-1-(5''-phospho-D-ribosyl)-4-imidazolecarboxamide => D-erythro-1-(Imidazol-4-yl)glycerol 3-phosphate. N-(5'-Phospho-D-1'-ribulosylformimino)-5-amino-1-(5''-phospho-D-ribosyl)-4-imidazolecarboxamide + L-Glutamine <=> D-erythro-1-(Imidazol-4-yl)glycerol 3-phosphate + 1-(5'-Phosphoribosyl)-5-amino-4-imidazolecarboxamide + L-Glutamate (R04558, EC 4.3.2.10). Catalysed by imidazole glycerol-phosphate synthase subunit HisF: RO1_22350; imidazole glycerol-phosphate synthase subunit HisH: RO1_22340.
6) D-erythro-1-(Imidazol-4-yl)glycerol 3-phosphate => 3-(Imidazol-4-yl)-2-oxopropyl phosphate. D-erythro-1-(Imidazol-4-yl)glycerol 3-phosphate <=> 3-(Imidazol-4-yl)-2-oxopropyl phosphate + H2O (R03457, EC 4.2.1.19). Catalysed by imidazoleglycerol-phosphate dehydratase: RO1_14110.
7) 3-(Imidazol-4-yl)-2-oxopropyl phosphate <=> L-Histidinol phosphate. L-Histidinol phosphate + 2-Oxoglutarate <=> 3-(Imidazol-4-yl)-2-oxopropyl phosphate + L-Glutamate (R03243, EC 2.6.1.9). Catalysed by histidinol-phosphate aminotransferase: RO1_26560.
8) L-Histidinol phosphate => L-Histidinol. L-Histidinol phosphate + H2O <=> L-Histidinol + Orthophosphate (R03013, EC 3.1.3.15). Catalysed by histidinol-phosphatase (PHP family): RO1_27420.
9) L-Histidinol => L-Histidinal. L-Histidinol + NAD+ <=> L-Histidinal + NADH + H+ (R03012, EC 1.1.1.23). Catalysed by histidinol dehydrogenase: RO1_14100.
10) L-Histidinal => L-Histidine. L-Histidinal + H2O + NAD+ <=> L-Histidine + NADH + H+ (R01163, EC 1.1.1.23). Catalysed by histidinol dehydrogenase: RO1_14100.

[Modules complete in this genome]
  Histidine biosynthesis, PRPP => histidine (M00026)
